# Calcium signaling pathway - Cheilinus undulatus (humphead wrasse)
KEGG pathway cud04020
Organism: Cheilinus undulatus (humphead wrasse) (Eukaryotes > Animals > Fishes > other Teleostei)
The steps and any description are KEGG's general ones. This genome's genes are matched to them by orthology.
Class: Environmental Information Processing > Signal transduction

Interactions and regulation (reference wiring, genes placed by orthology):
Key: -> activation, -| inhibition, => induced expression, =| repressed expression, --- binding, -+- dissociation, ..> indirect effect, -/- lost interaction, ... state change.
slc8a4b group (slc8a4b, slc8a1a, slc8a1b, slc8a2a, slc8a4a, slc8a2b, slc8a3) is linked to Sodium cation and Calcium cation (relation type not given)
Calcium cation is linked to plcd4a group (plcd4a, plcd4b, plcd1a, plcd3b, plcd3a, 121520614 [PLCD]) and mcu (relation type not given)
plcd4a group is linked to itpr1b group (itpr1b, itpr2, itpr3, 121506856 [ITPR1]) via D-myo-Inositol 1,4,5-trisphosphate
plcd4a group is linked to prkcab group (prkcab, prkcaa, prkcg, 121508856 [PRKCB], 121529326 [PRKCB]) via Diacylglycerol
itpr1b group is linked to Calcium cation (relation type not given)
prkcab group is linked to Calcium cation (relation type not given)
chrm3a group (chrm3a, chrm5a, adrb1, adrb2a, adrb3a, drd1a, drd1b, hrh2a, hrh2b, htr4, htr5ab, htr6, htr7c, adora2aa, adora2ab, adora2b, drd5a, 121528533 [CHRM3], 121521238 [CHRM5], 121518953 [ADRB2], 121507750 [DRD1], 121507758 [HTR4], si:dkey-247m21.3, 121511426 [HTR7], 121511233 [DRD5]) -> gnas
gnas -> adcy2a group (adcy2a, adcy2b, adcy3a, adcy7, adcy8, adcy9a, 121512420 [ADCY1], 121520404 [ADCY1], 121521452 [ADCY3], 121506508 [ADCY8], si:dkey-206f10.1, 121529451 [ADCY9])
adcy2a group is linked to prkacab group (prkacab, prkacba, prkacbb, prkacaa) via 3',5'-Cyclic AMP
atp2b1a group (atp2b1a, atp2b2, atp2b3b, 121505643 [ATP2B], 121515159 [ATP2B]) is linked to Calcium cation (relation type not given)
stim1a group (stim1a, stim2b, stim2a, 121518854 [STIM1]) -> orai1b/orai2/121509706 [ORAI1]
orai1b/orai2/121509706 [ORAI1] is linked to Calcium cation (relation type not given)
121523954 [SLN] -| atp2a3 group (atp2a3, atp2a2b, atp2a1l, atp2a1, si:dkey-28b4.8, 121509605 [ATP2A])
atp2a3 group is linked to Calcium cation (relation type not given)
The complex of vdac1 group (vdac1, vdac2, vdac3, 121528627 [VDAC2], zgc:56235) + ppifa/ppifb + slc25a4 group (slc25a4, slc25a5, 121516618 [SLC25A4S], si:dkey-251i10.1) is linked to Calcium cation (relation type not given)
tnnc1a group (tnnc1a, tnnc2, 121517752 [TNNC1], 121517601 [TNNC2]) is linked to Calcium cation (relation type not given)
cacna1c group (cacna1c, cacna1da, cacna1fa, cacna1fb, 121517267 [CACNA1D]) is linked to Calcium cation (relation type not given)
cacna1c group -> ryr1b group (ryr1b, ryr2b, ryr2a, ryr3, 121518712 [RYR1], 121526088 [RYR3])
ryr1b group is linked to Calcium cation (relation type not given)
cacna1aa group (cacna1aa, cacna1ab, cacna1ba, cacna1bb, cacna1ea) is linked to Calcium cation (relation type not given)
cacna1g/cacna1ha is linked to Calcium cation (relation type not given)
chrna7a group (chrna7a, chrna8, chrna11, grin1b, grin1a, grin2aa, grin2ba, grin2bb, grin2ca, grin2db, grin2da, grin3a, grin3ba, p2rx2, p2rx3a, p2rx4b, p2rx5, p2rx7, 121513806 [CHRNA7], 121515359 [CHRNA7], 121528890 [GRIN2C], 121512190 [GRIN3B], 121508386 [P2RX3], 121518998 [P2RX5]) is linked to Calcium cation (relation type not given)
121528802 [HRC] --- 121521165 [TRDN]
121528802 [HRC] --- atp2a3 group
phkg2 group (phkg2, phka1a, phka2, phkb, 121523885 [PHKG]) --- calm2a group (calm2a, calml4b, calm3a, calm1a, 121513156 [CALM], 121520995 [CALM])
calm2a group -> mylk5 group (mylk5, mylk4b, mylk4a, mylka, 121527834 [MYLK]); pde1cb group (pde1cb, pde1a, pde1ca, 121507197 [PDE1]); adcy3a group (adcy3a, adcy8, 121512420 [ADCY1], 121520404 [ADCY1], 121521452 [ADCY3], 121506508 [ADCY8], si:dkey-206f10.1)
calm2a group is linked to Calcium cation (relation type not given)
calm2a group --- nos1
ppp3cca group (ppp3cca, ppp3cb, ppp3ca, ppp3ccb, ppp3r1b, ppp3r1a, 121504175 [PPP3C]) --- calm2a group
ppp3cca group -> nfatc1 group (nfatc1, nfatc2a, nfatc3a, nfatc4, 121513106 [NFATC1], 121503802 [NFATC2], 121515389 [NFATC3]); tfeb (dephosphorylation)
camk1da group (camk1da, camk1a, camk1b, camk1db, camk1gb, camk2d1, camk2d2, camk2b1, camk2g2, camk2a, camk2b2, 121507445 [CAMK1], 121528829 [CAMK2], si:ch73-60h1.1) --- calm2a group
egf group (egf, tgfa, pdgfab, pdgfba, pdgfc, pdgfd, fgf1a, fgf2, fgf9, fgf4, fgf3, fgf8b, fgf5, fgf17, fgf8a, fgf7, fgf22, fgf18a, fgf20b, fgf16, fgf24, fgf19, fgf21, fgf23, vegfba, vegfab, vegfc, vegfd, ngfb, ngfa, hgfa, hgfb, mst1, gdnfa, 121508825 [PDGFA], 121518905 [FGF1], 121505244 [FGF], 121508770 [FGF], 121510330 [FGF], 121515042 [FGF], 121516762 [FGF], 121515041 [FGF23], 121506037 [VEGFC_D], 121510252 [GDNF]) -> egfra group (egfra, erbb2, erbb3a, erbb3b, pdgfra, pdgfrb, fgfr1a, fgfr2, fgfr3, fgfr4, kdrl, flt1, flt4, kdr, ntrk1, ntrk2a, ntrk2b, ntrk3b, met, mst1rb, ret, 121506114 [ERBB4], 121522464 [ERBB4], 121519179 [PDGFRB], 121524792 [FGFR1], si:ch211-167j9.5, 121515324 [NTRK3], 121506845 [MST1R])
egfra group -> plcg1/121511686 [PLCG1]/121514969 [PLCG2]
plcg1/121511686 [PLCG1]/121514969 [PLCG2] is linked to itpr1b group via D-myo-Inositol 1,4,5-trisphosphate
plcg1/121511686 [PLCG1]/121514969 [PLCG2] is linked to prkcab group via Diacylglycerol
f2r group (f2r, bdkrb1, chrm2a, chrm3a, adra1aa, adra1ab, adra1d, hrh1, htr2cl1, htr2b, htr2aa, agtr1b, grpr, cckar, cckbra, cckbrb, cxcr4b, cxcr4a, ednraa, ednrba, ednrbb, ntsr1, tacr1a, tacr2, tacr3l, tacr3a, avpr1aa, oxtra, oxtrb, lhcgr, ptger3, ptgfr, tbxa2r, trhra, trhr2, trhrb, ltb4r2b, cysltr3, cysltr1, grm1a, grm5a, grm5b, 121525232 [F2R], 121525331 [F2R], si:dkey-63b1.1, 121526562 [BDKRB2], 121526656 [BDKRB2], 121515461 [CHRM2], 121528533 [CHRM3], 121516195 [ADRA1B], 121522226 [GRPR], 121504658 [EDNRA], 121516344 [EDNRB], 121525605 [TACR1], 121505459 [AVPR1A], 121510782 [LHCGR], 121507953 [PTGER1], 121529049 [PTGER1], 121517942 [TRHR], 121525845 [GRM1]) -> gna11b/121510093 [GNA14]/121512283 [GNA15]
gna11b/121510093 [GNA14]/121512283 [GNA15] -> plcb3 group (plcb3, plcb1l, plcb2, 121511497 [PLCB], 121521920 [PLCB])
plcb3 group is linked to itpr1b group via D-myo-Inositol 1,4,5-trisphosphate
plcb3 group is linked to prkcab group via Diacylglycerol
plce1 is linked to itpr1b group via D-myo-Inositol 1,4,5-trisphosphate
plce1 is linked to prkcab group via Diacylglycerol
plce1 is linked to 3',5'-Cyclic AMP (relation type not given)
121514894 [PLCZ] is linked to itpr1b group via D-myo-Inositol 1,4,5-trisphosphate
121514894 [PLCZ] is linked to prkcab group via Diacylglycerol
casq1b group (casq1b, casq1a, casq2, 121506378 [CASQ2]) --- the complex of 121521165 [TRDN] + asph/121527265 [ASPH] + ryr1b group
ptk2bb/121506250 [PTK2B] is linked to Calcium cation (relation type not given)
121527044 [CD38] group (121527044 [CD38], 121527105 [CD38], 121527134 [CD38], 121527530 [CD38], 121527535 [CD38], 121527555 [CD38], 121527566 [CD38], 121527740 [CD38]) is linked to ryr1b group via Cyclic ADP-ribose
121527044 [CD38] group is linked to ATP and NADH (relation type not given)
121527044 [CD38] group is linked to tpcn1/tpcn2 via Nicotinic acid adenine dinucleotide phosphate
tpcn1/tpcn2 is linked to Calcium cation (relation type not given)
sphk2/121503886 [SPHK]/121508668 [SPHK] is linked to Sphingosine 1-phosphate (relation type not given)
1-Phosphatidyl-1D-myo-inositol 3,5-bisphosphate is linked to tpcn1/tpcn2 and mcoln1b group (mcoln1b, mcoln1a, mcoln2, mcoln3b, 121520352 [MCOLN3]) (relation type not given)
mcoln1b group is linked to Calcium cation (relation type not given)
itpkca group (itpkca, itpkb, itpkcb, itpka) is linked to Calcium cation (relation type not given)

Genes:
asph (121519823): aspartyl/asparaginyl beta-hydroxylase isoform X1 [K00476; EC 1.14.11.16]
121527265: aspartyl/asparaginyl beta-hydroxylase-like isoform X1 [K00476; EC 1.14.11.16]
121523885: phosphorylase b kinase gamma catalytic chain, skeletal muscle/heart isoform-like [K00871; EC 2.7.11.19]
phkg2 (121528945): phosphorylase b kinase gamma catalytic chain, liver/testis isoform [K00871; EC 2.7.11.19]
mylk5 (121503777): myosin light chain kinase, smooth muscle isoform X1 [K00907; EC 2.7.11.18]
mylk4b (121512603): myosin light chain kinase 2, skeletal/cardiac muscle isoform X1 [K00907; EC 2.7.11.18]
mylk4a (121519648): myosin light chain kinase 3 isoform X1 [K00907; EC 2.7.11.18]
mylka (121522726): myosin light chain kinase, smooth muscle [K00907; EC 2.7.11.18]
121527834: myosin light chain kinase, smooth muscle-like [K00907; EC 2.7.11.18]
itpkca (121518924): inositol-trisphosphate 3-kinase C [K00911; EC 2.7.1.127]
itpkb (121521403): inositol-trisphosphate 3-kinase B isoform X1 [K00911; EC 2.7.1.127]
itpkcb (121526199): inositol-trisphosphate 3-kinase Cb [K00911; EC 2.7.1.127]
itpka (121526220): inositol-trisphosphate 3-kinase A [K00911; EC 2.7.1.127]
121511686: 1-phosphatidylinositol 4,5-bisphosphate phosphodiesterase gamma-1-like isoform X1 [K01116; EC 3.1.4.11]
plcg1 (121517235): 1-phosphatidylinositol 4,5-bisphosphate phosphodiesterase gamma-1 isoform X1 [K01116; EC 3.1.4.11]
121527044: ADP-ribosyl cyclase/cyclic ADP-ribose hydrolase 1-like [K01242; EC 3.2.2.6, 2.4.99.20]
121527105: ADP-ribosyl cyclase/cyclic ADP-ribose hydrolase 1-like isoform X1 [K01242; EC 3.2.2.6, 2.4.99.20]
121527134: ADP-ribosyl cyclase/cyclic ADP-ribose hydrolase 1-like [K01242; EC 3.2.2.6, 2.4.99.20]
121527530: ADP-ribosyl cyclase/cyclic ADP-ribose hydrolase 1-like isoform X1 [K01242; EC 3.2.2.6, 2.4.99.20]
121527535: ADP-ribosyl cyclase/cyclic ADP-ribose hydrolase 1-like [K01242; EC 3.2.2.6, 2.4.99.20]
121527555: ADP-ribosyl cyclase/cyclic ADP-ribose hydrolase 1-like [K01242; EC 3.2.2.6, 2.4.99.20]
121527566: ADP-ribosyl cyclase/cyclic ADP-ribose hydrolase 1-like isoform X1 [K01242; EC 3.2.2.6, 2.4.99.20]
121527740: ADP-ribosyl cyclase/cyclic ADP-ribose hydrolase 1-like [K01242; EC 3.2.2.6, 2.4.99.20]
calm2a (121510942): calmodulin 2a (phosphorylase kinase, delta) [K02183]
121513156: calmodulin-like protein 4 [K02183]
calml4b (121515737): calmodulin-like protein 4 [K02183]
calm3a (121519713): calmodulin 3a (phosphorylase kinase, delta) [K02183]
121520995: calmodulin-1 [K02183]
calm1a (121526053): calmodulin-1a [K02183]
ngfb (121507216): nerve growth factor, beta [K02582]
ngfa (121518092): nerve growth factor, beta [K02582]
prkcab (121503417): protein kinase C alpha type isoform X1 [K02677; EC 2.7.11.13]
prkcaa (121508133): protein kinase C, alpha, a [K02677; EC 2.7.11.13]
ntrk1 (121513058): high affinity nerve growth factor receptor isoform X1 [K03176; EC 2.7.10.1]
f2r (121509960): proteinase-activated receptor 1 [K03914]
121525232: proteinase-activated receptor 1-like [K03914]
121525331: proteinase-activated receptor 1-like [K03914]
si:dkey-63b1.1 (121521801): bradykinin receptor B2 [K03916]
121526562: bradykinin receptor B2 [K03916]
bdkrb1 (121526563): bradykinin receptor B2 [K03916]
121526656: bradykinin receptor B2 [K03916]
chrm2a (121505723): muscarinic acetylcholine receptor M2 [K04130]
121515461: muscarinic acetylcholine receptor M2 [K04130]
chrm3a (121511431): muscarinic acetylcholine receptor M3 [K04131]
121528533: muscarinic acetylcholine receptor M3 [K04131]
121521238: muscarinic acetylcholine receptor M5 [K04133]
chrm5a (121526634): muscarinic acetylcholine receptor M5 [K04133]
adra1aa (121510281): adrenergic receptor alpha-1A [K04135]
adra1ab (121525568): adrenergic receptor alpha-1A [K04135]
121516195: adrenergic receptor alpha-1B [K04136]
adra1d (121508005): adrenergic receptor alpha-1D [K04137]
adrb1 (121528452): adrenergic receptor beta-1 [K04141]
adrb2a (121516224): adrenergic receptor beta-2 [K04142]
121518953: adrenergic receptor beta-2 [K04142]
adrb3a (121509932): adrenergic receptor beta-3 [K04143]
121507750: dopamine receptor D1 [K04144]
drd1a (121516426): dopamine receptor D1 [K04144]
drd1b (121519150): dopamine receptor D1 [K04144]
hrh1 (121507331): histamine receptor H1 [K04149]
hrh2a (121515912): histamine receptor H2 [K04150]
hrh2b (121519252): histamine receptor H2 [K04150]
htr2cl1 (121504079): 5-hydroxytryptamine receptor 2 [K04157]
htr2b (121512038): 5-hydroxytryptamine receptor 2 [K04157]
htr2aa (121522575): 5-hydroxytryptamine receptor 2 [K04157]
121507758: 5-hydroxytryptamine receptor 4 [K04160]
htr4 (121516608): 5-hydroxytryptamine receptor 4 [K04160]
si:dkey-247m21.3 (121525474): 5-hydroxytryptamine receptor 4 [K04160]
htr5ab (121527461): 5-hydroxytryptamine receptor 5 [K04161]
htr6 (121516919): 5-hydroxytryptamine receptor 6 [K04162]
htr7c (121509475): 5-hydroxytryptamine receptor 7 [K04163]
121511426: 5-hydroxytryptamine receptor 7 [K04163]
agtr1b (121527076): angiotensin II receptor type 1 [K04166]
grpr (121513227): gastrin-releasing peptide receptor [K04169]
121522226: gastrin-releasing peptide receptor [K04169]
cxcr4b (121506598): C-X-C chemokine receptor type 4b [K04189]
cxcr4a (121520294): C-X-C chemokine receptor type 4a [K04189]
cckar (121504131): cholecystokinin A receptor [K04194]
cckbra (121506413): cholecystokinin A receptor [K04194]
cckbrb (121522337): cholecystokinin A receptor [K04194]
121504658: endothelin receptor type A [K04197]
ednraa (121508161): endothelin receptor type A [K04197]
121516344: endothelin receptor type B [K04198]
ednrba (121520765): endothelin receptor type B [K04198]
ednrbb (121522229): endothelin receptor type B [K04198]
ntsr1 (121503643): neurotensin receptor 1 [K04211]
tacr1a (121510173): tachykinin receptor 1 [K04222]
121525605: tachykinin receptor 1 [K04222]
tacr2 (121512125): tachykinin receptor 2 [K04223]
tacr3l (121507992): tachykinin receptor 3 [K04224]
tacr3a (121509037): tachykinin receptor 3 [K04224]
121505459: arginine vasopressin receptor 1A [K04226]
avpr1aa (121515671): arginine vasopressin receptor 1A [K04226]
oxtra (121528697): oxytocin receptor [K04229]
oxtrb (121529377): oxytocin receptor [K04229]
121510782: lutropin-choriogonadotropic hormone receptor [K04248]
lhcgr (121510962): lutropin-choriogonadotropic hormone receptor [K04248]
121507953: prostaglandin E2 receptor EP1 subtype-like isoform X1 [K04258]
121529049: prostaglandin E2 receptor EP1 subtype-like [K04258]
ptger3 (121512012): prostaglandin E receptor 3 [K04260]
ptgfr (121512788): prostaglandin F receptor [K04262]
tbxa2r (121512753): thromboxane A2 receptor [K04264]
adora2aa (121509376): adenosine receptor A2a [K04266]
adora2ab (121525710): adenosine receptor A2a [K04266]
adora2b (121518840): adenosine receptor A2b [K04267]
trhra (121514080): thyrotropin-releasing hormone receptor [K04282]
trhr2 (121514820): thyrotropin-releasing hormone receptor [K04282]
121517942: thyrotropin-releasing hormone receptor [K04282]
trhrb (121524385): thyrotropin-releasing hormone receptor [K04282]
ltb4r2b (121520650): leukotriene B4 receptor 2 [K04297]
cysltr3 (121504408): cysteinyl leukotriene receptor 1 [K04322]
cysltr1 (121516131): cysteinyl leukotriene receptor 1 [K04322]
cacna1aa (121503961): voltage-dependent calcium channel P/Q type alpha-1A [K04344]
cacna1ab (121508767): voltage-dependent calcium channel P/Q type alpha-1A [K04344]
prkacab (121508233): cAMP-dependent protein kinase catalytic subunit alpha [K04345; EC 2.7.11.11]
prkacba (121512021): protein kinase, cAMP-dependent, catalytic, beta a isoform X1 [K04345; EC 2.7.11.11]
prkacbb (121519946): protein kinase, cAMP-dependent, catalytic, beta b isoform X1 [K04345; EC 2.7.11.11]
prkacaa (121529438): protein kinase, cAMP-dependent, catalytic, alpha, genome duplicate a isoform X1 [K04345; EC 2.7.11.11]
121504175: serine/threonine-protein phosphatase 2B catalytic subunit alpha isoform isoform X1 [K04348; EC 3.1.3.16]
ppp3cca (121509640): protein phosphatase 3, catalytic subunit, gamma isozyme, a isoform X1 [K04348; EC 3.1.3.16]
ppp3cb (121516500): serine/threonine-protein phosphatase 2B catalytic subunit beta isoform isoform X1 [K04348; EC 3.1.3.16]
ppp3ca (121518662): serine/threonine-protein phosphatase 2B catalytic subunit alpha isoform [K04348; EC 3.1.3.16]
ppp3ccb (121525304): protein phosphatase 3, catalytic subunit, gamma isozyme, b isoform X1 [K04348; EC 3.1.3.16]
egf (121516668): epidermal growth factor [K04357]
121505244: fibroblast growth factor [K04358]
fgf9 (121506588): fibroblast growth factor [K04358]
fgf4 (121506719): fibroblast growth factor [K04358]
fgf3 (121506729): fibroblast growth factor [K04358]
fgf8b (121508741): fibroblast growth factor [K04358]
121508770: fibroblast growth factor [K04358]
fgf5 (121509799): fibroblast growth factor [K04358]
fgf17 (121510171): fibroblast growth factor [K04358]
121510330: fibroblast growth factor [K04358]
fgf8a (121511345): fibroblast growth factor [K04358]
fgf7 (121512121): fibroblast growth factor [K04358]
fgf22 (121512710): fibroblast growth factor [K04358]
121515042: fibroblast growth factor [K04358]
fgf18a (121515861): fibroblast growth factor [K04358]
fgf20b (121516383): fibroblast growth factor [K04358]
fgf16 (121516453): fibroblast growth factor [K04358]
121516762: fibroblast growth factor [K04358]
fgf24 (121516861): fibroblast growth factor [K04358]
pdgfab (121503987): platelet-derived growth factor subunit A [K04359]
121508825: platelet-derived growth factor subunit A [K04359]
ntrk2a (121509635): neurotrophic tyrosine kinase, receptor, type 2a [K04360; EC 2.7.10.1]
ntrk2b (121525675): neurotrophic tyrosine kinase, receptor, type 2b isoform X1 [K04360; EC 2.7.10.1]
egfra (121519822): epidermal growth factor receptor [K04361; EC 2.7.10.1]
fgfr1a (121509445): fibroblast growth factor receptor 1-A isoform X1 [K04362; EC 2.7.10.1]
121524792: fibroblast growth factor receptor 1-A-like isoform X1 [K04362; EC 2.7.10.1]
pdgfra (121512171): platelet-derived growth factor receptor alpha [K04363; EC 2.7.10.1]
121513106: nuclear factor of activated T-cells, cytoplasmic 1-like isoform X1 [K04446]
nfatc1 (121524237): nuclear factor of activated T-cells, cytoplasmic 1 [K04446]
camk2d1 (121504420): calcium/calmodulin-dependent protein kinase type II delta 1 chain isoform X1 [K04515; EC 2.7.11.17]
camk2d2 (121508869): calcium/calmodulin-dependent protein kinase type II delta 2 chain isoform X1 [K04515; EC 2.7.11.17]
camk2b1 (121509845): calcium/calmodulin-dependent protein kinase (CaM kinase) II beta 1 isoform X1 [K04515; EC 2.7.11.17]
camk2g2 (121510861): calcium/calmodulin-dependent protein kinase type II subunit gamma isoform X1 [K04515; EC 2.7.11.17]
camk2a (121518659): calcium/calmodulin-dependent protein kinase type II subunit alpha isoform X1 [K04515; EC 2.7.11.17]
camk2b2 (121524964): calcium/calmodulin-dependent protein kinase type II subunit beta isoform X1 [K04515; EC 2.7.11.17]
121528829: calcium/calmodulin-dependent protein kinase type II subunit gamma isoform X1 [K04515; EC 2.7.11.17]
grm1a (121521017): metabotropic glutamate receptor 1 [K04603]
121525845: metabotropic glutamate receptor 1 [K04603]
grm5a (121519285): metabotropic glutamate receptor 5 [K04604]
grm5b (121522399): metabotropic glutamate receptor 5 [K04604]
gnas (121506863): guanine nucleotide-binding protein G(s) subunit alpha [K04632]
gna11b (121526147): guanine nucleotide-binding protein subunit alpha-11b isoform X1 [K04634]
121510093: guanine nucleotide-binding protein subunit alpha-14 [K04636]
121512283: guanine nucleotide-binding protein subunit alpha-15 [K04637]
121503886: sphingosine kinase 1 [K04718; EC 2.7.1.91]
121508668: sphingosine kinase 1-like [K04718; EC 2.7.1.91]
sphk2 (121514234): sphingosine kinase 2 [K04718; EC 2.7.1.91]
chrna7a (121510291): nicotinic acetylcholine receptor alpha-7 [K04809]
121513806: nicotinic acetylcholine receptor alpha-7 [K04809]
121515359: nicotinic acetylcholine receptor alpha-7 [K04809]
chrna8 (121516774): nicotinic acetylcholine receptor alpha-7 [K04809]
chrna11 (121523259): nicotinic acetylcholine receptor alpha-7 [K04809]
cacna1ba (121509592): voltage-dependent calcium channel N type alpha-1B [K04849]
cacna1bb (121525018): voltage-dependent calcium channel N type alpha-1B [K04849]
cacna1c (121505730): voltage-dependent calcium channel L type alpha-1C [K04850]
cacna1da (121506740): voltage-dependent calcium channel L type alpha-1D [K04851]
121517267: voltage-dependent calcium channel L type alpha-1D [K04851]
cacna1ea (121512044): voltage-dependent R-type calcium channel subunit alpha-1E isoform X1 [K04852]
cacna1fa (121516935): voltage-dependent calcium channel L type alpha-1F [K04853]
cacna1fb (121517368): voltage-dependent calcium channel L type alpha-1F [K04853]
cacna1g (121527822): voltage-dependent calcium channel T type alpha-1G [K04854]
cacna1ha (121529512): voltage-dependent calcium channel T type alpha-1H [K04855]
121506856: inositol 1,4,5-triphosphate receptor type 1 [K04958]
itpr1b (121507377): inositol 1,4,5-triphosphate receptor type 1 [K04958]
itpr2 (121514503): inositol 1,4,5-triphosphate receptor type 2 [K04959]
itpr3 (121517298): inositol 1,4,5-triphosphate receptor type 3 [K04960]
121518712: ryanodine receptor 1 [K04961]
ryr1b (121524386): ryanodine receptor 1 [K04961]
ryr2b (121511043): ryanodine receptor 2 [K04962]
ryr2a (121528293): ryanodine receptor 2 [K04962]
ryr3 (121521236): ryanodine receptor 3 [K04963]
121526088: ryanodine receptor 3 [K04963]
mcoln1b (121503338): mucolipin 1 [K04992]
mcoln1a (121508461): mucolipin 1 [K04992]
mcoln2 (121511883): mucolipin 2 [K04993]
mcoln3b (121512031): mucolipin 3 [K04994]
121520352: mucolipin 3 [K04994]
erbb2 (121528226): receptor tyrosine-protein kinase erbB-2 isoform X1 [K05083; EC 2.7.10.1]
erbb3a (121507170): receptor tyrosine-protein kinase erbB-3a [K05084; EC 2.7.10.1]
erbb3b (121518167): receptor tyrosine-protein kinase erbB-3b isoform X1 [K05084; EC 2.7.10.1]
121506114: receptor tyrosine-protein kinase erbB-4-like isoform X1 [K05085; EC 2.7.10.1]
121522464: receptor tyrosine-protein kinase erbB-4-like [K05085; EC 2.7.10.1]
pdgfrb (121516062): platelet-derived growth factor receptor beta [K05089; EC 2.7.10.1]
121519179: platelet-derived growth factor receptor beta-like [K05089; EC 2.7.10.1]
fgfr2 (121510643): fibroblast growth factor receptor 2 isoform X1 [K05093; EC 2.7.10.1]
si:ch211-167j9.5 (121517567): tyrosine kinase receptor Cad96Ca [K05093; EC 2.7.10.1]
fgfr3 (121526058): fibroblast growth factor receptor 3 isoform X1 [K05094; EC 2.7.10.1]
fgfr4 (121518895): fibroblast growth factor receptor 4 [K05095; EC 2.7.10.1]
kdrl (121516665): vascular endothelial growth factor receptor kdr-like [K05096; EC 2.7.10.1]
flt1 (121527176): vascular endothelial growth factor receptor 1 [K05096; EC 2.7.10.1]
flt4 (121516363): vascular endothelial growth factor receptor 3 isoform X1 [K05097; EC 2.7.10.1]
kdr (121512496): vascular endothelial growth factor receptor 2 isoform X1 [K05098; EC 2.7.10.1]
met (121515323): hepatocyte growth factor receptor [K05099; EC 2.7.10.1]
121506845: macrophage-stimulating protein receptor-like isoform X1 [K05100; EC 2.7.10.1]
mst1rb (121507013): macrophage-stimulating protein receptor isoform X1 [K05100; EC 2.7.10.1]
ntrk3b (121510525): NT-3 growth factor receptor [K05101; EC 2.7.10.1]
121515324: NT-3 growth factor receptor-like [K05101; EC 2.7.10.1]
ret (121511238): proto-oncogene tyrosine-protein kinase receptor Ret [K05126; EC 2.7.10.1]
grin1b (121510380): glutamate receptor ionotropic, NMDA 1 [K05208]
grin1a (121525424): glutamate receptor ionotropic, NMDA 1 [K05208]
grin2aa (121503704): glutamate receptor ionotropic, NMDA 2A [K05209]
grin2ba (121503574): glutamate receptor ionotropic, NMDA 2B [K05210]
grin2bb (121508178): glutamate receptor ionotropic, NMDA 2B [K05210]
grin2ca (121503567): glutamate receptor ionotropic, NMDA 2C [K05211]
121528890: glutamate receptor ionotropic, NMDA 2C [K05211]
grin2db (121514151): glutamate receptor ionotropic, NMDA 2D [K05212]
grin2da (121523513): glutamate receptor ionotropic, NMDA 2D [K05212]
grin3a (121525285): glutamate receptor ionotropic, NMDA 3A [K05213]
121512190: glutamate receptor ionotropic, NMDA 3B [K05214]
grin3ba (121525826): glutamate receptor ionotropic, NMDA 3B [K05214]
p2rx2 (121510310): P2X purinoceptor 2 [K05216]
121508386: P2X purinoceptor 3 [K05217]
p2rx3a (121516573): P2X purinoceptor 3 [K05217]
p2rx4b (121509400): P2X purinoceptor 4 [K05218]
p2rx5 (121518922): P2X purinoceptor 5 [K05219]
121518998: P2X purinoceptor 5 [K05219]
p2rx7 (121510436): P2X purinoceptor 7 [K05220]
vegfba (121516835): vascular endothelial growth factor A [K05448]
vegfab (121521194): vascular endothelial growth factor A [K05448]
121506037: vascular endothelial growth factor C/D [K05449]
vegfc (121508670): vascular endothelial growth factor C/D [K05449]
vegfd (121511754): vascular endothelial growth factor C/D [K05449]
pdgfc (121516138): platelet derived growth factor C/D [K05450]
pdgfd (121521020): platelet derived growth factor C/D [K05450]
121510252: glial cell derived neurotrophic factor [K05452]
gdnfa (121524972): glial cell derived neurotrophic factor [K05452]
hgfa (121505193): hepatocyte growth factor [K05460]
hgfb (121515535): hepatocyte growth factor [K05460]
drd5a (121507381): dopamine receptor D5 [K05840]
121511233: dopamine receptor D5 [K05840]
slc8a4b (121504889): solute carrier family 8 member 4b [K05849]
slc8a1a (121508830): sodium/calcium exchanger 1a isoform X1 [K05849]
slc8a1b (121510846): sodium/calcium exchanger 1b isoform X1 [K05849]
slc8a2a (121518868): sodium/calcium exchanger 2a [K05849]
slc8a4a (121519344): solute carrier family 8 member 4a [K05849]
slc8a2b (121521740): sodium/calcium exchanger 2b [K05849]
slc8a3 (121526158): sodium/calcium exchanger 3 isoform X1 [K05849]
atp2b1a (121505350): plasma membrane calcium-transporting ATPase 1a isoform X1 [K05850; EC 7.2.2.10]
121505643: plasma membrane calcium-transporting ATPase 3-like isoform X1 [K05850; EC 7.2.2.10]
atp2b2 (121505800): plasma membrane calcium-transporting ATPase 2 isoform X1 [K05850; EC 7.2.2.10]
121515159: plasma membrane calcium-transporting ATPase 1-like isoform X1 [K05850; EC 7.2.2.10]
atp2b3b (121517918): plasma membrane calcium-transporting ATPase 3b isoform X1 [K05850; EC 7.2.2.10]
si:dkey-28b4.8 (121508266): sarcoplasmic/endoplasmic reticulum calcium ATPase 2 [K05853; EC 7.2.2.10]
121509605: sarcoplasmic/endoplasmic reticulum calcium ATPase 2-like isoform X1 [K05853; EC 7.2.2.10]
atp2a3 (121518728): sarcoplasmic/endoplasmic reticulum calcium ATPase 3 isoform X1 [K05853; EC 7.2.2.10]
atp2a2b (121524640): sarcoplasmic/endoplasmic reticulum calcium ATPase 2b isoform X1 [K05853; EC 7.2.2.10]
atp2a1l (121528103): ATPase sarcoplasmic/endoplasmic reticulum Ca2+ transporting 1, like isoform X1 [K05853; EC 7.2.2.10]
atp2a1 (121529643): sarcoplasmic/endoplasmic reticulum calcium ATPase 1 isoform X1 [K05853; EC 7.2.2.10]
plcd4a (121506297): 1-phosphatidylinositol 4,5-bisphosphate phosphodiesterase delta-4 [K05857; EC 3.1.4.11]
121520614: 1-phosphatidylinositol 4,5-bisphosphate phosphodiesterase delta-1-like isoform X1 [K05857; EC 3.1.4.11]
plcd4b (121522945): 1-phosphatidylinositol 4,5-bisphosphate phosphodiesterase delta-4 [K05857; EC 3.1.4.11]
plcd1a (121527181): 1-phosphatidylinositol 4,5-bisphosphate phosphodiesterase delta-1a isoform X1 [K05857; EC 3.1.4.11]
plcd3b (121528564): 1-phosphatidylinositol 4,5-bisphosphate phosphodiesterase delta-3-A [K05857; EC 3.1.4.11]
plcd3a (121529481): 1-phosphatidylinositol 4,5-bisphosphate phosphodiesterase delta-3-A [K05857; EC 3.1.4.11]
plcb3 (121504278): 1-phosphatidylinositol 4,5-bisphosphate phosphodiesterase beta-3 [K05858; EC 3.1.4.11]
121511497: 1-phosphatidylinositol 4,5-bisphosphate phosphodiesterase beta-1-like [K05858; EC 3.1.4.11]
plcb1l (121521733): 1-phosphatidylinositol 4,5-bisphosphate phosphodiesterase beta-1 isoform X1 [K05858; EC 3.1.4.11]
121521920: 1-phosphatidylinositol 4,5-bisphosphate phosphodiesterase beta-4-like isoform X1 [K05858; EC 3.1.4.11]
plcb2 (121526583): 1-phosphatidylinositol 4,5-bisphosphate phosphodiesterase beta-2 [K05858; EC 3.1.4.11]
121514969: 1-phosphatidylinositol 4,5-bisphosphate phosphodiesterase gamma-2-like isoform X1 [K05859; EC 3.1.4.11]
plce1 (121527989): 1-phosphatidylinositol 4,5-bisphosphate phosphodiesterase epsilon-1 isoform X1 [K05860; EC 3.1.4.11]
121514894: 1-phosphatidylinositol 4,5-bisphosphate phosphodiesterase zeta-1-like [K05861; EC 3.1.4.11]
vdac1 (121519242): voltage-dependent anion channel protein 1 [K05862]
slc25a4 (121508510): ADP/ATP translocase 1 [K05863]
121516618: ADP/ATP translocase 3-like [K05863]
slc25a5 (121516826): ADP/ATP translocase 2 [K05863]
si:dkey-251i10.1 (121518972): ADP/ATP translocase 2 [K05863]
tnnc1a (121517718): troponin C type 1a (slow) [K05865]
121517752: troponin C, slow skeletal and cardiac muscles-like [K05865]
si:ch73-60h1.1 (121512456): calcium/calmodulin-dependent protein kinase type IV isoform X1 [K05869; EC 2.7.11.17]
121506250: protein-tyrosine kinase 2-beta-like [K05871; EC 2.7.10.2]
ptk2bb (121521567): protein tyrosine kinase 2 beta, b isoform X1 [K05871; EC 2.7.10.2]
ppp3r1b (121508106): serine/threonine-protein phosphatase 2B regulatory subunit [K06268]
ppp3r1a (121511369): serine/threonine-protein phosphatase 2B regulatory subunit [K06268]
phka1a (121504447): phosphorylase kinase alpha/beta subunit [K07190]
phka2 (121509628): phosphorylase kinase alpha/beta subunit [K07190]
phkb (121514143): phosphorylase kinase alpha/beta subunit [K07190]
121512420: adenylate cyclase type 1-like [K08041; EC 4.6.1.1]
121520404: adenylate cyclase type 1-like isoform X1 [K08041; EC 4.6.1.1]
adcy2a (121513506): adenylate cyclase type 2 isoform X1 [K08042; EC 4.6.1.1]
adcy2b (121524111): adenylate cyclase type 2b isoform X1 [K08042; EC 4.6.1.1]
adcy3a (121513070): adenylate cyclase type 3 [K08043; EC 4.6.1.1]
121521452: adenylate cyclase 3 [K08043; EC 4.6.1.1]
adcy7 (121509307): adenylate cyclase type 7 isoform X1 [K08047; EC 4.6.1.1]
121506508: adenylate cyclase type 8-like [K08048; EC 4.6.1.1]
adcy8 (121519638): adenylate cyclase type 8 [K08048; EC 4.6.1.1]
si:dkey-206f10.1 (121521629): adenylate cyclase type 8 [K08048; EC 4.6.1.1]
adcy9a (121507894): adenylate cyclase type 9 [K08049; EC 4.6.1.1]
121529451: adenylate cyclase type 9-like [K08049; EC 4.6.1.1]
tgfa (121504129): transforming growth factor, alpha [K08774]
camk1da (121505406): calcium/calmodulin-dependent protein kinase type 1D [K08794; EC 2.7.11.17]
camk1a (121507029): calcium/calmodulin-dependent protein kinase type 1 [K08794; EC 2.7.11.17]
camk1b (121507387): calcium/calmodulin-dependent protein kinase type 1 isoform X1 [K08794; EC 2.7.11.17]
121507445: calcium/calmodulin-dependent protein kinase type 1D-like [K08794; EC 2.7.11.17]
camk1db (121514641): calcium/calmodulin-dependent protein kinase I [K08794; EC 2.7.11.17]
camk1gb (121517777): calcium/calmodulin-dependent protein kinase IGb [K08794; EC 2.7.11.17]
ppifa (121510830): peptidylprolyl isomerase Fa [K09565; EC 5.2.1.8]
ppifb (121528189): peptidyl-prolyl cis-trans isomerase F, mitochondrial [K09565; EC 5.2.1.8]
121517601: troponin C, skeletal muscle isoform X1 [K12042]
tnnc2 (121517602): troponin C, skeletal muscle [K12042]
nos1 (121510247): nitric oxide synthase, brain [K13240; EC 1.14.13.39]
121507197: calcium/calmodulin-dependent 3',5'-cyclic nucleotide phosphodiesterase 1B-like isoform X1 [K13755; EC 3.1.4.17]
pde1cb (121520698): calcium/calmodulin-dependent 3',5'-cyclic nucleotide phosphodiesterase 1C [K13755; EC 3.1.4.17]
pde1a (121522323): calcium/calmodulin-dependent 3',5'-cyclic nucleotide phosphodiesterase 1A isoform X1 [K13755; EC 3.1.4.17]
pde1ca (121527310): calcium/calmodulin-dependent 3',5'-cyclic nucleotide phosphodiesterase 1A [K13755; EC 3.1.4.17]
tpcn2 (121507300): two pore calcium channel protein 2 [K14077]
vdac2 (121511276): voltage-dependent anion channel protein 2 [K15040]
121528627: voltage-dependent anion channel protein 2 [K15040]
vdac3 (121510305): voltage-dependent anion channel protein 3 [K15041]
zgc:56235 (121524965): voltage-dependent anion channel protein 3 [K15041]
tfeb (121506827): transcription factor EB isoform X1 [K15590]
121509706: calcium release-activated calcium channel protein 1 [K16056]
orai1b (121524961): calcium release-activated calcium channel protein 1 [K16056]
orai2 (121518345): calcium release-activated calcium channel protein 2 [K16057]
stim1a (121516210): stromal interaction molecule 1a isoform X1 [K16059]
121518854: stromal interaction molecule 1-like [K16059]
tpcn1 (121509631): two pore calcium channel protein 1 [K16896]
121503802: nuclear factor of activated T-cells, cytoplasmic 2 [K17332]
nfatc2a (121517730): nuclear factor of activated T-cells, cytoplasmic 2 isoform X1 [K17332]
121515389: nuclear factor of activated T-cells, cytoplasmic 3-like [K17333]
nfatc3a (121523851): nuclear factor of activated T-cells, cytoplasmic 3 [K17333]
nfatc4 (121519562): nuclear factor of activated T-cells, cytoplasmic 4 [K17334]
pdgfba (121508674): platelet-derived growth factor subunit B [K17386]
stim2b (121504505): stromal interaction molecule 2 isoform X1 [K18196]
stim2a (121508772): stromal interaction molecule 2 [K18196]
fgf1a (121516604): fibroblast growth factor 1 [K18496]
121518905: fibroblast growth factor 1 [K18496]
fgf2 (121516087): fibroblast growth factor 2 [K18497]
121508856: protein kinase C beta type isoform X1 [K19662; EC 2.7.11.13]
121529326: protein kinase C beta type-like isoform X1 [K19662; EC 2.7.11.13]
prkcg (121513601): protein kinase C alpha type isoform X1 [K19663; EC 2.7.11.13]
mcu (121510910): calcium uniporter protein, mitochondrial isoform X1 [K20858]
fgf23 (121505752): fibroblast growth factor 23 [K22428]
121515041: fibroblast growth factor 23 [K22428]
fgf21 (121528926): fibroblast growth factor 21 [K22429]
fgf19 (121513567): fibroblast growth factor 19 [K22603]
121523954: sarcolipin [K22642]
mst1 (121505745): hepatocyte growth factor-like protein [K23441]
121506378: calsequestrin 2 [K23445]
casq2 (121523059): calsequestrin 2 [K23445]
121521165: triadin [K23449]
121528802: sarcoplasmic reticulum histidine-rich calcium-binding protein [K23450]
casq1b (121504708): calsequestrin 1 [K23468]
casq1a (121520495): calsequestrin 1 [K23468]
